Glycerophospholipid metabolism in Simplicispira psychrophila DSM 11588 (part 2 of 2)
Subsystem of EMBL GEMs Simplicispira psychrophila DSM 11588, a genome-scale metabolic model of Simplicispira psychrophila DSM 11588. It holds 178 reactions and 20 genes.
The model file names no subsystems; reactions are grouped by the subsystem or pathway that their identifiers have in BiGG, VMH, KEGG or MetaCyc, so a group may be only a fragment of its pathway.

95. Phosphatidylglycerol phosphate phosphatase (periplasm, n-C14:0) (PGPP120pp), EC 3.1.3.27
   H2O + Phosphatidylglycerophosphate (didodecanoyl, n-C12:0) -> Phosphatidylglycerol (didodecanoyl, n-C12:0) + Phosphate  (periplasm)
   Genes: WP_051602977.1

96. Cardiolipin synthase (periplasmic, n-C12:0) (CLPNS120pp)
   2 Phosphatidylglycerol (didodecanoyl, n-C12:0) <-> Cardiolipin (tetradodecanoyl, n-C12:0) + Glycerol  (periplasm)
   Genes: WP_027995627.1 or WP_027996584.1 or WP_027996851.1 or WP_084153877.1 or WP_084153926.1

97. Cardiolipin hydrolase (periplasm, n-C12:0) (CLPNH120pp)
   Cardiolipin (tetradodecanoyl, n-C12:0) + H2O -> H+ + 1,2-didodecanoyl-sn-glycerol 3-phosphate + Phosphatidylglycerol (didodecanoyl, n-C12:0)  (periplasm)

98. Phospholipase A1 (phosphatidate, n-C12:0) (periplasm) (PLIPA1A120pp), EC 3.1.1.32
   H2O + 1,2-didodecanoyl-sn-glycerol 3-phosphate -> 2-dodecanoyl-sn-glycerol 3-phosphate + Dodecanoate (n-C12:0)  (periplasm)
   Genes: WP_084153929.1

99. Phospholipase A2 (phosphatidate, n-C12:0) (periplasm) (PLIPA2A120pp), EC 3.1.1.4
   H2O + 1,2-didodecanoyl-sn-glycerol 3-phosphate -> 1-dodecanoyl-sn-glycerol 3-phosphate + Dodecanoate (n-C12:0) + H+  (periplasm)
   Genes: WP_084153929.1

100. Lysophospholipase L1 (2-acylglycerophosphotidate, n-C12:0) (periplasm) (LPLIPAL1A120pp), EC 3.1.1.5
   1-dodecanoyl-sn-glycerol 3-phosphate + H2O -> Dodecanoate (n-C12:0) + Glycerol 3-phosphate + H+  (periplasm)
   Genes: WP_084153891.1

101. Phospholipase A1 (phosphatidylglycerol, n-C12:0) (periplasm) (PLIPA1G120pp)
   H2O + Phosphatidylglycerol (didodecanoyl, n-C12:0) -> 2-Acyl-sn-glycero-3-phosphoglycerol (n-C12:0) + Dodecanoate (n-C12:0) + H+  (periplasm)
   Genes: WP_084153929.1

102. Phospholipase A2 (phosphatidylglycerol, n-C12:0) (periplasm) (PLIPA2G120pp)
   H2O + Phosphatidylglycerol (didodecanoyl, n-C12:0) -> 1-Acyl-sn-glycero-3-phosphoglycerol (n-C12:0) + Dodecanoate (n-C12:0) + H+  (periplasm)
   Genes: WP_084153929.1

103. Lysophospholipase L1 (2-acylglycerophosphoglycerol, n-C12:0) (periplasm) (LPLIPAL1G120pp)
   1-Acyl-sn-glycero-3-phosphoglycerol (n-C12:0) + H2O -> Dodecanoate (n-C12:0) + Glycerophosphoglycerol + H+  (periplasm)
   Genes: WP_084153891.1

104. Cardiolipin synthase (periplasmic, n-C14:0) (CLPNS140pp)
   2 Phosphatidylglycerol (ditetradecanoyl, n-C14:0) <-> Cardiolipin (tetratetradecanoyl, n-C14:0) + Glycerol  (periplasm)
   Genes: WP_027995627.1 or WP_027996584.1 or WP_027996851.1 or WP_084153877.1 or WP_084153926.1

105. Cardiolipin hydrolase (periplasm, n-C14:0) (CLPNH140pp)
   Cardiolipin (tetratetradecanoyl, n-C14:0) + H2O -> H+ + 1,2-ditetradecanoyl-sn-glycerol 3-phosphate + Phosphatidylglycerol (ditetradecanoyl, n-C14:0)  (periplasm)

106. Phospholipase A1 (phosphatidate, n-C14:0) (periplasm) (PLIPA1A140pp), EC 3.1.1.32
   H2O + 1,2-ditetradecanoyl-sn-glycerol 3-phosphate -> 2-tetradecanoyl-sn-glycerol 3-phosphate + Tetradecanoate (n-C14:0)  (periplasm)
   Genes: WP_084153929.1

107. Phospholipase A2 (phosphatidate, n-C14:0) (periplasm) (PLIPA2A140pp), EC 3.1.1.4
   H2O + 1,2-ditetradecanoyl-sn-glycerol 3-phosphate -> 1-tetradecanoyl-sn-glycerol 3-phosphate + H+ + Tetradecanoate (n-C14:0)  (periplasm)
   Genes: WP_084153929.1

108. Lysophospholipase L1 (2-acylglycerophosphotidate, n-C14:0) (periplasm) (LPLIPAL1A140pp), EC 3.1.1.5
   1-tetradecanoyl-sn-glycerol 3-phosphate + H2O -> Glycerol 3-phosphate + H+ + Tetradecanoate (n-C14:0)  (periplasm)
   Genes: WP_084153891.1

109. Phospholipase A1 (phosphatidylglycerol, n-C14:0) (periplasm) (PLIPA1G140pp)
   H2O + Phosphatidylglycerol (ditetradecanoyl, n-C14:0) -> 2-Acyl-sn-glycero-3-phosphoglycerol (n-C14:0) + H+ + Tetradecanoate (n-C14:0)  (periplasm)
   Genes: WP_084153929.1

110. Phospholipase A2 (phosphatidylglycerol, n-C14:0) (periplasm) (PLIPA2G140pp)
   H2O + Phosphatidylglycerol (ditetradecanoyl, n-C14:0) -> 1-Acyl-sn-glycero-3-phosphoglycerol (n-C14:0) + H+ + Tetradecanoate (n-C14:0)  (periplasm)
   Genes: WP_084153929.1

111. Lysophospholipase L1 (2-acylglycerophosphoglycerol, n-C14:0) (periplasm) (LPLIPAL1G140pp)
   1-Acyl-sn-glycero-3-phosphoglycerol (n-C14:0) + H2O -> Glycerophosphoglycerol + H+ + Tetradecanoate (n-C14:0)  (periplasm)
   Genes: WP_084153891.1

112. Cardiolipin synthase (periplasmic, n-C14:1) (CLPNS141pp)
   2 Phosphatidylglycerol (ditetradec-7-enoyl, n-C14:1) <-> Cardiolipin (tetratetradec-7-enoyl, n-C14:1) + Glycerol  (periplasm)
   Genes: WP_027995627.1 or WP_027996584.1 or WP_027996851.1 or WP_084153877.1 or WP_084153926.1

113. Cardiolipin hydrolase (periplasm, n-C14:1) (CLPNH141pp)
   Cardiolipin (tetratetradec-7-enoyl, n-C14:1) + H2O -> H+ + 1,2-ditetradec-7-enoyl-sn-glycerol 3-phosphate + Phosphatidylglycerol (ditetradec-7-enoyl, n-C14:1)  (periplasm)

114. Phospholipase A1 (phosphatidate, n-C14:1) (periplasm) (PLIPA1A141pp), EC 3.1.1.32
   H2O + 1,2-ditetradec-7-enoyl-sn-glycerol 3-phosphate -> 2-tetradec-7-enoyl-sn-glycerol 3-phosphate + Tetradecenoate (n-C14:1)  (periplasm)
   Genes: WP_084153929.1

115. Phospholipase A2 (phosphatidate, n-C14:1) (periplasm) (PLIPA2A141pp), EC 3.1.1.4
   H2O + 1,2-ditetradec-7-enoyl-sn-glycerol 3-phosphate -> 1-tetradec-7-enoyl-sn-glycerol 3-phosphate + H+ + Tetradecenoate (n-C14:1)  (periplasm)
   Genes: WP_084153929.1

116. Lysophospholipase L1 (2-acylglycerophosphotidate, n-C14:1) (periplasm) (LPLIPAL1A141pp), EC 3.1.1.5
   1-tetradec-7-enoyl-sn-glycerol 3-phosphate + H2O -> Glycerol 3-phosphate + H+ + Tetradecenoate (n-C14:1)  (periplasm)
   Genes: WP_084153891.1

117. Phospholipase A1 (phosphatidylglycerol, n-C14:1) (periplasm) (PLIPA1G141pp)
   H2O + Phosphatidylglycerol (ditetradec-7-enoyl, n-C14:1) -> 2-Acyl-sn-glycero-3-phosphoglycerol (n-C14:1) + H+ + Tetradecenoate (n-C14:1)  (periplasm)
   Genes: WP_084153929.1

118. Phospholipase A2 (phosphatidylglycerol, n-C14:1) (periplasm) (PLIPA2G141pp)
   H2O + Phosphatidylglycerol (ditetradec-7-enoyl, n-C14:1) -> 1-Acyl-sn-glycero-3-phosphoglycerol (n-C14:1) + H+ + Tetradecenoate (n-C14:1)  (periplasm)
   Genes: WP_084153929.1

119. Lysophospholipase L1 (2-acylglycerophosphoglycerol, n-C14:1) (periplasm) (LPLIPAL1G141pp)
   1-Acyl-sn-glycero-3-phosphoglycerol (n-C14:1) + H2O -> Glycerophosphoglycerol + H+ + Tetradecenoate (n-C14:1)  (periplasm)
   Genes: WP_084153891.1

120. Cardiolipin synthase (periplasmic, n-C16:0) (CLPNS160pp)
   2 Phosphatidylglycerol (dihexadecanoyl, n-C16:0) <-> Cardiolipin (tetrahexadecanoyl, n-C16:0) + Glycerol  (periplasm)
   Genes: WP_027995627.1 or WP_027996584.1 or WP_027996851.1 or WP_084153877.1 or WP_084153926.1

121. Cardiolipin hydrolase (periplasm, n-C16:0) (CLPNH160pp)
   Cardiolipin (tetrahexadecanoyl, n-C16:0) + H2O -> H+ + 1,2-dihexadecanoyl-sn-glycerol 3-phosphate + Phosphatidylglycerol (dihexadecanoyl, n-C16:0)  (periplasm)

122. Phospholipase A1 (phosphatidate, n-C16:0) (periplasm) (PLIPA1A160pp), EC 3.1.1.32
   H2O + 1,2-dihexadecanoyl-sn-glycerol 3-phosphate -> 2-hexadecanoyl-sn-glycerol 3-phosphate + Hexadecanoate (n-C16:0)  (periplasm)
   Genes: WP_084153929.1

123. Phospholipase A2 (phosphatidate, n-C16:0) (periplasm) (PLIPA2A160pp), EC 3.1.1.4
   H2O + 1,2-dihexadecanoyl-sn-glycerol 3-phosphate -> 1-hexadecanoyl-sn-glycerol 3-phosphate + H+ + Hexadecanoate (n-C16:0)  (periplasm)
   Genes: WP_084153929.1

124. Lysophospholipase L1 (2-acylglycerophosphotidate, n-C16:0) (periplasm) (LPLIPAL1A160pp), EC 3.1.1.5
   1-hexadecanoyl-sn-glycerol 3-phosphate + H2O -> Glycerol 3-phosphate + H+ + Hexadecanoate (n-C16:0)  (periplasm)
   Genes: WP_084153891.1

125. Phospholipase A1 (phosphatidylglycerol, n-C16:0) (periplasm) (PLIPA1G160pp)
   H2O + Phosphatidylglycerol (dihexadecanoyl, n-C16:0) -> 2-Acyl-sn-glycero-3-phosphoglycerol (n-C16:0) + H+ + Hexadecanoate (n-C16:0)  (periplasm)
   Genes: WP_084153929.1

126. Phospholipase A2 (phosphatidylglycerol, n-C16:0) (periplasm) (PLIPA2G160pp)
   H2O + Phosphatidylglycerol (dihexadecanoyl, n-C16:0) -> 1-Acyl-sn-glycero-3-phosphoglycerol (n-C16:0) + H+ + Hexadecanoate (n-C16:0)  (periplasm)
   Genes: WP_084153929.1

127. Lysophospholipase L1 (2-acylglycerophosphoglycerol, n-C16:0) (periplasm) (LPLIPAL1G160pp)
   1-Acyl-sn-glycero-3-phosphoglycerol (n-C16:0) + H2O -> Glycerophosphoglycerol + H+ + Hexadecanoate (n-C16:0)  (periplasm)
   Genes: WP_084153891.1

128. Cardiolipin synthase (periplasmic, n-C16:1) (CLPNS161pp)
   2 Phosphatidylglycerol (dihexadec-9-enoyl, n-C16:1) <-> Cardiolipin (tetrahexadec-9-enoyl, n-C16:1) + Glycerol  (periplasm)
   Genes: WP_027995627.1 or WP_027996584.1 or WP_027996851.1 or WP_084153877.1 or WP_084153926.1

129. Cardiolipin hydrolase (periplasm, n-C16:1) (CLPNH161pp)
   Cardiolipin (tetrahexadec-9-enoyl, n-C16:1) + H2O -> H+ + 1,2-dihexadec-9-enoyl-sn-glycerol 3-phosphate + Phosphatidylglycerol (dihexadec-9-enoyl, n-C16:1)  (periplasm)

130. Phospholipase A1 (phosphatidate, n-C16:1) (periplasm) (PLIPA1A161pp)
   H2O + 1,2-dihexadec-9-enoyl-sn-glycerol 3-phosphate -> 2-hexadec-9-enoyl-sn-glycerol 3-phosphate + Hexadecenoate (n-C16:1)  (periplasm)
   Genes: WP_084153929.1

131. Phospholipase A2 (phosphatidate, n-C16:1) (periplasm) (PLIPA2A161pp)
   H2O + 1,2-dihexadec-9-enoyl-sn-glycerol 3-phosphate -> 1-hexadec-9-enoyl-sn-glycerol 3-phosphate + H+ + Hexadecenoate (n-C16:1)  (periplasm)
   Genes: WP_084153929.1

132. Lysophospholipase L1 (2-acylglycerophosphotidate, n-C16:1) (periplasm) (LPLIPAL1A161pp)
   1-hexadec-9-enoyl-sn-glycerol 3-phosphate + H2O -> Glycerol 3-phosphate + H+ + Hexadecenoate (n-C16:1)  (periplasm)
   Genes: WP_084153891.1

133. Phospholipase A1 (phosphatidylglycerol, n-C16:1) (periplasm) (PLIPA1G161pp)
   H2O + Phosphatidylglycerol (dihexadec-9-enoyl, n-C16:1) -> 2-Acyl-sn-glycero-3-phosphoglycerol (n-C16:1) + H+ + Hexadecenoate (n-C16:1)  (periplasm)
   Genes: WP_084153929.1

134. Phospholipase A2 (phosphatidylglycerol, n-C16:1) (periplasm) (PLIPA2G161pp)
   H2O + Phosphatidylglycerol (dihexadec-9-enoyl, n-C16:1) -> 1-Acyl-sn-glycero-3-phosphoglycerol (n-C16:1) + H+ + Hexadecenoate (n-C16:1)  (periplasm)
   Genes: WP_084153929.1

135. Lysophospholipase L1 (2-acylglycerophosphoglycerol, n-C16:1) (periplasm) (LPLIPAL1G161pp)
   1-Acyl-sn-glycero-3-phosphoglycerol (n-C16:1) + H2O -> Glycerophosphoglycerol + H+ + Hexadecenoate (n-C16:1)  (periplasm)
   Genes: WP_084153891.1

136. Cardiolipin synthase (periplasmic, n-C18:0) (CLPNS180pp)
   2 Phosphatidylglycerol (dioctadecanoyl, n-C18:0) <-> Cardiolipin (tetraoctadecanoyl, n-C18:0) + Glycerol  (periplasm)
   Genes: WP_027995627.1 or WP_027996584.1 or WP_027996851.1 or WP_084153877.1 or WP_084153926.1

137. Cardiolipin hydrolase (periplasm, n-C18:0) (CLPNH180pp)
   Cardiolipin (tetraoctadecanoyl, n-C18:0) + H2O -> H+ + 1,2-dioctadecanoyl-sn-glycerol 3-phosphate + Phosphatidylglycerol (dioctadecanoyl, n-C18:0)  (periplasm)

138. Phospholipase A1 (phosphatidate, n-C18:0) (periplasm) (PLIPA1A180pp), EC 3.1.1.32
   H2O + 1,2-dioctadecanoyl-sn-glycerol 3-phosphate -> 2-octadecanoyl-sn-glycerol 3-phosphate + Octadecanoate (n-C18:0)  (periplasm)
   Genes: WP_084153929.1

139. Phospholipase A2 (phosphatidate, n-C18:0) (periplasm) (PLIPA2A180pp), EC 3.1.1.4
   H2O + 1,2-dioctadecanoyl-sn-glycerol 3-phosphate -> 1-octadecanoyl-sn-glycerol 3-phosphate + H+ + Octadecanoate (n-C18:0)  (periplasm)
   Genes: WP_084153929.1

140. Lysophospholipase L1 (2-acylglycerophosphotidate, n-C18:0) (periplasm) (LPLIPAL1A180pp), EC 3.1.1.5
   1-octadecanoyl-sn-glycerol 3-phosphate + H2O -> Glycerol 3-phosphate + H+ + Octadecanoate (n-C18:0)  (periplasm)
   Genes: WP_084153891.1

141. Phospholipase A1 (phosphatidylglycerol, n-C18:0) (periplasm) (PLIPA1G180pp)
   H2O + Phosphatidylglycerol (dioctadecanoyl, n-C18:0) -> 2-Acyl-sn-glycero-3-phosphoglycerol (n-C18:0) + H+ + Octadecanoate (n-C18:0)  (periplasm)
   Genes: WP_084153929.1

142. Phospholipase A2 (phosphatidylglycerol, n-C18:0) (periplasm) (PLIPA2G180pp)
   H2O + Phosphatidylglycerol (dioctadecanoyl, n-C18:0) -> 1-Acyl-sn-glycero-3-phosphoglycerol (n-C18:0) + H+ + Octadecanoate (n-C18:0)  (periplasm)
   Genes: WP_084153929.1

143. Lysophospholipase L1 (2-acylglycerophosphoglycerol, n-C18:0) (periplasm) (LPLIPAL1G180pp)
   1-Acyl-sn-glycero-3-phosphoglycerol (n-C18:0) + H2O -> Glycerophosphoglycerol + H+ + Octadecanoate (n-C18:0)  (periplasm)
   Genes: WP_084153891.1

144. Cardiolipin synthase (periplasmic, n-C18:1) (CLPNS181pp)
   2 Phosphatidylglycerol (dioctadec-11-enoyl, n-C18:1) <-> Cardiolipin (tetraoctadec-11-enoyl, n-C18:1) + Glycerol  (periplasm)
   Genes: WP_027995627.1 or WP_027996584.1 or WP_027996851.1 or WP_084153877.1 or WP_084153926.1

145. Cardiolipin hydrolase (periplasm, n-C18:1) (CLPNH181pp)
   Cardiolipin (tetraoctadec-11-enoyl, n-C18:1) + H2O -> H+ + 1,2-dioctadec-11-enoyl-sn-glycerol 3-phosphate + Phosphatidylglycerol (dioctadec-11-enoyl, n-C18:1)  (periplasm)

146. Phospholipase A1 (phosphatidate, n-C18:1) (periplasm) (PLIPA1A181pp)
   H2O + 1,2-dioctadec-11-enoyl-sn-glycerol 3-phosphate -> 2-octadec-11-enoyl-sn-glycerol 3-phosphate + Octadecenoate (n-C18:1)  (periplasm)
   Genes: WP_084153929.1

147. Phospholipase A2 (phosphatidate, n-C18:1) (periplasm) (PLIPA2A181pp)
   H2O + 1,2-dioctadec-11-enoyl-sn-glycerol 3-phosphate -> 1-octadec-11-enoyl-sn-glycerol 3-phosphate + H+ + Octadecenoate (n-C18:1)  (periplasm)
   Genes: WP_084153929.1

148. Lysophospholipase L1 (2-acylglycerophosphotidate, n-C18:1) (periplasm) (LPLIPAL1A181pp)
   1-octadec-11-enoyl-sn-glycerol 3-phosphate + H2O -> Glycerol 3-phosphate + H+ + Octadecenoate (n-C18:1)  (periplasm)
   Genes: WP_084153891.1

149. Phospholipase A1 (phosphatidylglycerol, n-C18:1) (periplasm) (PLIPA1G181pp)
   H2O + Phosphatidylglycerol (dioctadec-11-enoyl, n-C18:1) -> 2-Acyl-sn-glycero-3-phosphoglycerol (n-C18:1) + H+ + Octadecenoate (n-C18:1)  (periplasm)
   Genes: WP_084153929.1

150. Phospholipase A2 (phosphatidylglycerol, n-C18:1) (periplasm) (PLIPA2G181pp)
   H2O + Phosphatidylglycerol (dioctadec-11-enoyl, n-C18:1) -> 1-Acyl-sn-glycero-3-phosphoglycerol (n-C18:1) + H+ + Octadecenoate (n-C18:1)  (periplasm)
   Genes: WP_084153929.1

151. Lysophospholipase L1 (2-acylglycerophosphoglycerol, n-C18:1) (periplasm) (LPLIPAL1G181pp)
   1-Acyl-sn-glycero-3-phosphoglycerol (n-C18:1) + H2O -> Glycerophosphoglycerol + H+ + Octadecenoate (n-C18:1)  (periplasm)
   Genes: WP_084153891.1

152. Phosphatidylglycerol phosphate phosphatase (periplasm, n-C14:0) (PGPP140pp)
   H2O + Phosphatidylglycerophosphate (ditetradecanoyl, n-C14:0) -> Phosphatidylglycerol (ditetradecanoyl, n-C14:0) + Phosphate  (periplasm)
   Genes: WP_051602977.1

153. Phosphatidylglycerol phosphate phosphatase (periplasm, n-C14:1) (PGPP141pp)
   H2O + Phosphatidylglycerophosphate (ditetradec-7-enoyl, n-C14:1) -> Phosphatidylglycerol (ditetradec-7-enoyl, n-C14:1) + Phosphate  (periplasm)
   Genes: WP_051602977.1

154. Phosphatidylglycerol phosphate phosphatase (periplasm, n-C16:0) (PGPP160pp), EC 3.1.3.27
   H2O + Phosphatidylglycerophosphate (dihexadecanoyl, n-C16:0) -> Phosphatidylglycerol (dihexadecanoyl, n-C16:0) + Phosphate  (periplasm)
   Genes: WP_051602977.1

155. Phosphatidylglycerol phosphate phosphatase (periplasm, n-C16:1) (PGPP161pp), EC 3.1.3.27
   H2O + Phosphatidylglycerophosphate (dihexadec-9-enoyl, n-C16:1) -> Phosphatidylglycerol (dihexadec-9-enoyl, n-C16:1) + Phosphate  (periplasm)
   Genes: WP_051602977.1

156. Phosphatidylglycerol phosphate phosphatase (periplasm, n-C18:0) (PGPP180pp), EC 3.1.3.27
   H2O + Phosphatidylglycerophosphate (dioctadecanoyl, n-C18:0) -> Phosphatidylglycerol (dioctadecanoyl, n-C18:0) + Phosphate  (periplasm)
   Genes: WP_051602977.1

157. Phosphatidylglycerol phosphate phosphatase (periplasm, n-C18:1) (PGPP181pp), EC 3.1.3.27
   H2O + Phosphatidylglycerophosphate (dioctadec-11-enoyl, n-C18:1) -> Phosphatidylglycerol (dioctadec-11-enoyl, n-C18:1) + Phosphate  (periplasm)
   Genes: WP_051602977.1

158. Phospholipase A1 (phosphatidylethanolamine, n-C12:0) (periplasm) (PLIPA1E120pp)
   H2O + Phosphatidylethanolamine (didodecanoyl, n-C12:0) -> 2-Acyl-sn-glycero-3-phosphoethanolamine (n-C12:0) + Dodecanoate (n-C12:0) + H+  (periplasm)
   Genes: WP_084153929.1

159. Phospholipase A1 (phosphatidylethanolamine, n-C14:0) (periplasm) (PLIPA1E140pp)
   H2O + Phosphatidylethanolamine (ditetradecanoyl, n-C14:0) -> 2-Acyl-sn-glycero-3-phosphoethanolamine (n-C14:0) + H+ + Tetradecanoate (n-C14:0)  (periplasm)
   Genes: WP_084153929.1

160. Phospholipase A1 (phosphatidylethanolamine, n-C14:1) (periplasm) (PLIPA1E141pp)
   H2O + Phosphatidylethanolamine (ditetradec-7-enoyl, n-C14:1) -> 2-Acyl-sn-glycero-3-phosphoethanolamine (n-C14:1) + H+ + Tetradecenoate (n-C14:1)  (periplasm)
   Genes: WP_084153929.1

161. Phospholipase A1 (phosphatidylethanolamine, n-C16:0) (periplasm) (PLIPA1E160pp), EC 3.1.1.32
   H2O + Phosphatidylethanolamine (dihexadecanoyl, n-C16:0) -> 2-Acyl-sn-glycero-3-phosphoethanolamine (n-C16:0) + H+ + Hexadecanoate (n-C16:0)  (periplasm)
   Genes: WP_084153929.1

162. Phospholipase A1 (phosphatidylethanolamine, n-C16:1) (periplasm) (PLIPA1E161pp)
   H2O + Phosphatidylethanolamine (dihexadec-9enoyl, n-C16:1) -> 2-Acyl-sn-glycero-3-phosphoethanolamine (n-C16:1) + H+ + Hexadecenoate (n-C16:1)  (periplasm)
   Genes: WP_084153929.1

163. Phospholipase A1 (phosphatidylethanolamine, n-C18:0) (periplasm) (PLIPA1E180pp), EC 3.1.1.32
   H2O + Phosphatidylethanolamine (dioctadecanoyl, n-C18:0) -> 2-Acyl-sn-glycero-3-phosphoethanolamine (n-C18:0) + H+ + Octadecanoate (n-C18:0)  (periplasm)
   Genes: WP_084153929.1

164. Phospholipase A1 (phosphatidylethanolamine, n-C18:1) (periplasm) (PLIPA1E181pp)
   H2O + Phosphatidylethanolamine (dioctadec-11-enoyl, n-C18:1) -> 2-Acyl-sn-glycero-3-phosphoethanolamine (n-C18:1) + H+ + Octadecenoate (n-C18:1)  (periplasm)
   Genes: WP_084153929.1

165. Phospholipase A2 (phosphatidylethanolamine, n-C12:0) (periplasm) (PLIPA2E120pp)
   H2O + Phosphatidylethanolamine (didodecanoyl, n-C12:0) -> 1-Acyl-sn-glycero-3-phosphoethanolamine (n-C12:0) + Dodecanoate (n-C12:0) + H+  (periplasm)
   Genes: WP_084153929.1

166. Lysophospholipase L1 (2-acylglycerophosphoethanolamine, n-C12:0) (periplasm) (LPLIPAL1E120pp)
   1-Acyl-sn-glycero-3-phosphoethanolamine (n-C12:0) + H2O -> Dodecanoate (n-C12:0) + Sn-Glycero-3-phosphoethanolamine + H+  (periplasm)
   Genes: WP_084153891.1

167. Phospholipase A2 (phosphatidylethanolamine, n-C14:0) (periplasm) (PLIPA2E140pp)
   H2O + Phosphatidylethanolamine (ditetradecanoyl, n-C14:0) -> 1-Acyl-sn-glycero-3-phosphoethanolamine (n-C14:0) + H+ + Tetradecanoate (n-C14:0)  (periplasm)
   Genes: WP_084153929.1

168. Lysophospholipase L1 (2-acylglycerophosphoethanolamine, n-C14:0) (periplasm) (LPLIPAL1E140pp)
   1-Acyl-sn-glycero-3-phosphoethanolamine (n-C14:0) + H2O -> Sn-Glycero-3-phosphoethanolamine + H+ + Tetradecanoate (n-C14:0)  (periplasm)
   Genes: WP_084153891.1

169. Phospholipase A2 (phosphatidylethanolamine, n-C14:1) (periplasm) (PLIPA2E141pp)
   H2O + Phosphatidylethanolamine (ditetradec-7-enoyl, n-C14:1) -> 1-Acyl-sn-glycero-3-phosphoethanolamine (n-C14:1) + H+ + Tetradecenoate (n-C14:1)  (periplasm)
   Genes: WP_084153929.1

170. Lysophospholipase L1 (2-acylglycerophosphoethanolamine, n-C14:1) (periplasm) (LPLIPAL1E141pp)
   1-Acyl-sn-glycero-3-phosphoethanolamine (n-C14:1) + H2O -> Sn-Glycero-3-phosphoethanolamine + H+ + Tetradecenoate (n-C14:1)  (periplasm)
   Genes: WP_084153891.1

171. Phospholipase A2 (phosphatidylethanolamine, n-C16:0) (periplasm) (PLIPA2E160pp)
   H2O + Phosphatidylethanolamine (dihexadecanoyl, n-C16:0) -> 1-Acyl-sn-glycero-3-phosphoethanolamine (n-C16:0) + H+ + Hexadecanoate (n-C16:0)  (periplasm)
   Genes: WP_084153929.1

172. Lysophospholipase L1 (2-acylglycerophosphoethanolamine, n-C16:0) (periplasm) (LPLIPAL1E160pp)
   1-Acyl-sn-glycero-3-phosphoethanolamine (n-C16:0) + H2O -> Sn-Glycero-3-phosphoethanolamine + H+ + Hexadecanoate (n-C16:0)  (periplasm)
   Genes: WP_084153891.1

173. Phospholipase A2 (phosphatidylethanolamine, n-C16:1) (periplasm) (PLIPA2E161pp)
   H2O + Phosphatidylethanolamine (dihexadec-9enoyl, n-C16:1) -> 1-Acyl-sn-glycero-3-phosphoethanolamine (n-C16:1) + H+ + Hexadecenoate (n-C16:1)  (periplasm)
   Genes: WP_084153929.1

174. Lysophospholipase L1 (2-acylglycerophosphoethanolamine, n-C16:1) (periplasm) (LPLIPAL1E161pp)
   1-Acyl-sn-glycero-3-phosphoethanolamine (n-C16:1) + H2O -> Sn-Glycero-3-phosphoethanolamine + H+ + Hexadecenoate (n-C16:1)  (periplasm)
   Genes: WP_084153891.1

175. Phospholipase A2 (phosphatidylethanolamine, n-C18:0) (periplasm) (PLIPA2E180pp)
   H2O + Phosphatidylethanolamine (dioctadecanoyl, n-C18:0) -> 1-Acyl-sn-glycero-3-phosphoethanolamine (n-C18:0) + H+ + Octadecanoate (n-C18:0)  (periplasm)
   Genes: WP_084153929.1

176. Lysophospholipase L1 (2-acylglycerophosphoethanolamine, n-C18:0) (periplasm) (LPLIPAL1E180pp)
   1-Acyl-sn-glycero-3-phosphoethanolamine (n-C18:0) + H2O -> Sn-Glycero-3-phosphoethanolamine + H+ + Octadecanoate (n-C18:0)  (periplasm)
   Genes: WP_084153891.1

177. Phospholipase A2 (phosphatidylethanolamine, n-C18:1) (periplasm) (PLIPA2E181pp)
   H2O + Phosphatidylethanolamine (dioctadec-11-enoyl, n-C18:1) -> 1-Acyl-sn-glycero-3-phosphoethanolamine (n-C18:1) + H+ + Octadecenoate (n-C18:1)  (periplasm)
   Genes: WP_084153929.1

178. Lysophospholipase L1 (2-acylglycerophosphoethanolamine, n-C18:1) (periplasm) (LPLIPAL1E181pp)
   1-Acyl-sn-glycero-3-phosphoethanolamine (n-C18:1) + H2O -> Sn-Glycero-3-phosphoethanolamine + H+ + Octadecenoate (n-C18:1)  (periplasm)
   Genes: WP_084153891.1